Organism: Halorhodospira halochloris. Proteins placed by automatic annotation (unreviewed entries).

Member: tRNA (guanine(46)-N(7))-methyltransferase (EC 2.1.1.33). Genes: trmB (HH1059_25510, A0A0X8X6N6)
  guanosine(46) in tRNA + S-adenosyl-L-methionine = N(7)-methylguanosine(46) in tRNA + S-adenosyl-L-homocysteine [RHEA:42708]

Pathway: N(7)-methylguanine-tRNA biosynthesis (trna modification) in Halorhodospira halochloris.
